Pathway: Steroid biosynthesis - Oryza glaberrima (African rice)
KEGG pathway ogl00100
Organism: Oryza glaberrima (African rice) (Eukaryotes > Plants > Monocots > Grass family)
Projected from a reference pathway through KEGG orthologs, so not all of it need apply to this organism.
Class: Metabolism > Lipid metabolism

[Phytosterol biosynthesis, squalene 2,3-epoxide => campesterol/sitosterol (module M00917, complete in this genome)]
(1) (S)-2,3-Epoxysqualene <=> Cycloartenol (R03200, EC 5.4.99.8). Catalysed by cycloartenol synthase: 127764030, 127764046.
(2) Cycloartenol => 24-Methylidenecycloartanol. Cycloartenol + S-Adenosyl-L-methionine <=> 24-Methylidenecycloartanol + S-Adenosyl-L-homocysteine (R07481, EC 2.1.1.41). Catalysed by sterol 24-C-methyltransferase: 127755018, 127766216, 127779788.
(3) 24-Methylidenecycloartanol => 3beta-Hydroxy-4beta,14alpha-dimethyl-9beta,19-cyclo-5alpha-ergost-24(24(1))-en-4alpha-carboxylate. 24-Methylidenecycloartanol + 6 Ferrocytochrome b5 + 3 Oxygen + 6 H+ <=> 3beta-Hydroxy-4beta,14alpha-dimethyl-9beta,19-cyclo-5alpha-ergost-24(24(1))-en-4alpha-carboxylate + 6 Ferricytochrome b5 + 4 H2O (R12377, EC 1.14.18.10). Catalysed by plant 4,4-dimethylsterol C-4alpha-methyl-monooxygenase: 127753258, 127768592.
(4) 3beta-Hydroxy-4beta,14alpha-dimethyl-9beta,19-cyclo-5alpha-ergost-24(24(1))-en-4alpha-carboxylate => Cycloeucalenone. 3beta-Hydroxy-4beta,14alpha-dimethyl-9beta,19-cyclo-5alpha-ergost-24(24(1))-en-4alpha-carboxylate + NAD+ <=> Cycloeucalenone + NADH + CO2 + H+ (R12371, EC 1.1.1.418). Catalysed by plant 3beta-hydroxysteroid-4alpha-carboxylate 3-dehydrogenase: 127767990, 127768251, 127785501.
(5) Cycloeucalenone => Cycloeucalenol. Reaction R12399. No gene is listed for this step.
(6) Cycloeucalenol <=> Obtusifoliol (R03775, EC 5.5.1.9). Catalysed by cycloeucalenol cycloisomerase: 127755003.
(7) Obtusifoliol => 4alpha-Methyl-5alpha-ergosta-8,14,24(28)-trien-3beta-ol. Obtusifoliol + 3 [Reduced NADPH---hemoprotein reductase] + 3 Oxygen <=> 4alpha-Methyl-5alpha-ergosta-8,14,24(28)-trien-3beta-ol + Formate + 3 [Oxidized NADPH---hemoprotein reductase] + 4 H2O (R05731, EC 1.14.14.154). Catalysed by sterol 14alpha-demethylase: 127754779, 127761435, 127763905, 127772999, 127773122, 127774833, 127780294.
(8) 4alpha-Methyl-5alpha-ergosta-8,14,24(28)-trien-3beta-ol => 4alpha-Methylfecosterol. 4alpha-Methyl-5alpha-ergosta-8,14,24(28)-trien-3beta-ol + NADPH + H+ <=> 4alpha-Methylfecosterol + NADP+ (R07483, EC 1.3.1.70). Catalysed by Delta14-sterol reductase: 127780161, 127783584.
(9) 4alpha-Methylfecosterol <=> 24-Methylenelophenol (R07484, EC 5.3.3.5). Catalysed by cholestenol Delta-isomerase: 127773406.
(10) 24-Methylenelophenol => 24-Ethylidenelophenol. S-Adenosyl-L-methionine + 24-Methylenelophenol <=> S-Adenosyl-L-homocysteine + 24-Ethylidenelophenol (R05776, EC 2.1.1.143). Catalysed by 24-methylenesterol C-methyltransferase: 127767665.
(11) 24-Ethylidenelophenol => 4alpha-Carboxy-stigmasta-7,24(24(1))-dien-3beta-ol. 24-Ethylidenelophenol + 6 Ferrocytochrome b5 + 3 Oxygen + 6 H+ <=> 4alpha-Carboxy-stigmasta-7,24(24(1))-dien-3beta-ol + 6 Ferricytochrome b5 + 4 H2O (R12379, EC 1.14.18.11). Catalysed by plant 4alpha-monomethylsterol monooxygenase: 127755528, 127779539.
(12) 4alpha-Carboxy-stigmasta-7,24(24(1))-dien-3beta-ol => Avenastenone. 4alpha-Carboxy-stigmasta-7,24(24(1))-dien-3beta-ol + NAD+ <=> Avenastenone + NADH + CO2 + H+ (R12376, EC 1.1.1.418). Catalysed by plant 3beta-hydroxysteroid-4alpha-carboxylate 3-dehydrogenase: 127767990, 127768251, 127785501.
(13) Avenastenone => Delta7-Avenasterol. Reaction R12401. No gene is listed for this step.
(14) Delta7-Avenasterol => 5-Dehydroavenasterol. Delta7-Avenasterol + 2 Ferrocytochrome b5 + Oxygen + 2 H+ <=> 5-Dehydroavenasterol + 2 Ferricytochrome b5 + 2 H2O (R07486, EC 1.14.19.20). Catalysed by Delta7-sterol 5-desaturase: 127760280.
(15) 5-Dehydroavenasterol <=> Isofucosterol (R07487, EC 1.3.1.21). Catalysed by 7-dehydrocholesterol reductase: 127763841.
(16) Isofucosterol => beta-Sitosterol. Isofucosterol + NADPH + H+ <=> beta-Sitosterol + NADP+ (R07488, EC 1.3.1.-). Catalysed by Delta24-sterol reductase: 127752499.
(17) From the product of step 9: 24-Methylenelophenol => 3beta-Hydroxyergosta-7,24(24(1))-dien-4alpha-carboxylate. 24-Methylenelophenol + 6 Ferrocytochrome b5 + 3 Oxygen + 6 H+ <=> 3beta-Hydroxyergosta-7,24(24(1))-dien-4alpha-carboxylate + 6 Ferricytochrome b5 + 4 H2O (R12378, EC 1.14.18.11). Catalysed by plant 4alpha-monomethylsterol monooxygenase: 127755528, 127779539.
(18) 3beta-Hydroxyergosta-7,24(24(1))-dien-4alpha-carboxylate => Episterone. 3beta-Hydroxyergosta-7,24(24(1))-dien-4alpha-carboxylate + NAD+ <=> Episterone + NADH + CO2 + H+ (R12375, EC 1.1.1.418). Catalysed by plant 3beta-hydroxysteroid-4alpha-carboxylate 3-dehydrogenase: 127767990, 127768251, 127785501.
(19) Episterone => Episterol. Reaction R12400. No gene is listed for this step.
(20) Episterol => 5-Dehydroepisterol. Episterol + 2 Ferrocytochrome b5 + Oxygen + 2 H+ <=> 5-Dehydroepisterol + 2 Ferricytochrome b5 + 2 H2O (R07491, EC 1.14.19.20). Catalysed by Delta7-sterol 5-desaturase: 127760280.
(21) 5-Dehydroepisterol <=> 24-Methylenecholesterol (R07492, EC 1.3.1.21). Catalysed by 7-dehydrocholesterol reductase: 127763841.
(22) 24-Methylenecholesterol => Campesterol. 24-Methylenecholesterol + NADPH + H+ <=> Campesterol + NADP+ (R07493, EC 1.3.1.-). Catalysed by Delta24-sterol reductase: 127752499.

[Cholesterol biosynthesis, FPP => cholesterol (module M00101, partly present)]
(1) trans,trans-Farnesyl diphosphate => Presqualene diphosphate. 2 trans,trans-Farnesyl diphosphate <=> Diphosphate + Presqualene diphosphate (R00702, EC 2.5.1.21). Catalysed by farnesyl-diphosphate farnesyltransferase: 127766854, 127780027.
(2) Presqualene diphosphate => Squalene. Presqualene diphosphate + NADPH + H+ <=> Diphosphate + Squalene + NADP+ (R02872, EC 2.5.1.21). Catalysed by farnesyl-diphosphate farnesyltransferase: 127766854, 127780027.
(3) Squalene => (S)-2,3-Epoxysqualene. Squalene + Oxygen + [Reduced NADPH---hemoprotein reductase] <=> (S)-2,3-Epoxysqualene + [Oxidized NADPH---hemoprotein reductase] + H2O (R02874, EC 1.14.14.17). Catalysed by squalene monooxygenase: 127768083, 127768084.
(4) (S)-2,3-Epoxysqualene => Lanosterol. Reaction R03199. No gene is listed for this step.
(5) Lanosterol => 4,4-Dimethyl-5alpha-cholesta-8,14,24-trien-3beta-ol. Lanosterol + 3 [Reduced NADPH---hemoprotein reductase] + 3 Oxygen <=> 4,4-Dimethyl-5alpha-cholesta-8,14,24-trien-3beta-ol + Formate + 3 [Oxidized NADPH---hemoprotein reductase] + 4 H2O (R05640, EC 1.14.14.154). Catalysed by sterol 14alpha-demethylase: 127754779, 127761435, 127763905, 127772999, 127773122, 127774833, 127780294.
(6) 4,4-Dimethyl-5alpha-cholesta-8,14,24-trien-3beta-ol => 14-Demethyllanosterol. 14-Demethyllanosterol + NADP+ <=> 4,4-Dimethyl-5alpha-cholesta-8,14,24-trien-3beta-ol + NADPH + H+ (R05639, EC 1.3.1.70). Catalysed by Delta14-sterol reductase: 127780161, 127783584.
(7) 14-Demethyllanosterol => 4alpha-Methylzymosterol-4-carboxylate. Reaction R07509. No gene is listed for this step.
(8) 4alpha-Methylzymosterol-4-carboxylate => 3-Keto-4-methylzymosterol. Reaction R07494. No gene is listed for this step.
(9) 3-Keto-4-methylzymosterol => 4alpha-Methylzymosterol. Reaction R07495. No gene is listed for this step.
(10) 4alpha-Methylzymosterol => 4alpha-Carboxy-5alpha-cholesta-8,24-dien-3beta-ol. Reaction R12403. No gene is listed for this step.
(11) 4alpha-Carboxy-5alpha-cholesta-8,24-dien-3beta-ol => Zymosterone. Reaction R12404. No gene is listed for this step.
(12) Zymosterone => Zymosterol. Reaction R12405. No gene is listed for this step.
(13) Zymosterol <=> 5alpha-Cholest-8-en-3beta-ol. Zymosterol + NADPH + H+ <=> 5alpha-Cholest-8-en-3beta-ol + NADP+ (R07498, EC 1.3.1.72). Catalysed by Delta24-sterol reductase: 127752499.
(14) 5alpha-Cholest-8-en-3beta-ol => Lathosterol. Lathosterol <=> 5alpha-Cholest-8-en-3beta-ol (R03353, EC 5.3.3.5). Catalysed by cholestenol Delta-isomerase: 127773406.
(15) Lathosterol => 7-Dehydrocholesterol. Lathosterol + 2 Ferrocytochrome b5 + Oxygen + 2 H+ <=> 7-Dehydrocholesterol + 2 Ferricytochrome b5 + 2 H2O (R07215, EC 1.14.19.20). Catalysed by Delta7-sterol 5-desaturase: 127760280.
(16) 7-Dehydrocholesterol => Cholesterol. Cholesterol + NAD+ <=> 7-Dehydrocholesterol + NADH + H+ (R01451, EC 1.3.1.21). Catalysed by 7-dehydrocholesterol reductase: 127763841. Alternatively: Cholesterol + NADP+ <=> 7-Dehydrocholesterol + NADPH + H+ (R01456, EC 1.3.1.21). Catalysed by 7-dehydrocholesterol reductase: 127763841.

[Further reactions]
* Zymosterol => Fecosterol. S-Adenosyl-L-methionine + Zymosterol <=> S-Adenosyl-L-homocysteine + Fecosterol (R04427, EC 2.1.1.41). Catalysed by sterol 24-C-methyltransferase: 127755018, 127766216, 127779788.
* beta-Sitosterol => Stigmasterol. beta-Sitosterol + NADPH + H+ + Oxygen <=> Stigmasterol + NADP+ + 2 H2O (R07489, EC 1.14.19.41). Catalysed by sterol 22-desaturase: 127759857, 127760109, 127760169, 127760847.
* Episterol => 5,7,24(28)-Ergostatrienol. Episterol + 2 Ferrocytochrome b5 + Oxygen + 2 H+ <=> 5,7,24(28)-Ergostatrienol + 2 Ferricytochrome b5 + 2 H2O (R07505). Catalysed by Delta7-sterol 5-desaturase: 127760280.
* 24-Methylenecholesterol => 24-epi-Campesterol. 24-Methylenecholesterol + NADPH + H+ <=> 24-epi-Campesterol + NADP+ (R11096, EC 1.3.1.-). Catalysed by Delta24-sterol reductase: 127752499.
* 24-epi-Campesterol => Brassicasterol. 24-epi-Campesterol + NADPH + H+ + Oxygen <=> Brassicasterol + NADP+ + 2 H2O (R11097, EC 1.14.19.41). Catalysed by sterol 22-desaturase: 127759857, 127760109, 127760169, 127760847.
* Lanosterol <=> 24,25-Dihydrolanosterol. Lanosterol + NADPH + H+ <=> 24,25-Dihydrolanosterol + NADP+ (R03689, EC 1.3.1.72). Catalysed by Delta24-sterol reductase: 127752499.
* Lanosterol => 4,4-Dimethyl-5alpha-cholesta-8,14,24-trien-3beta-ol. Lanosterol + 6 Reduced ferredoxin + 6 H+ + 3 Oxygen <=> 4,4-Dimethyl-5alpha-cholesta-8,14,24-trien-3beta-ol + Formate + 6 Oxidized ferredoxin + 4 H2O (R12323, EC 1.14.15.36). Catalysed by sterol 14alpha-demethylase: 127754779, 127761435, 127763905, 127772999, 127773122, 127774833, 127780294.
* 14-Demethyllanosterol <=> 4,4-Dimethyl-5alpha-cholesta-8-en-3beta-ol. 14-Demethyllanosterol + NADPH + H+ <=> 4,4-Dimethyl-5alpha-cholesta-8-en-3beta-ol + NADP+ (R07499, EC 1.3.1.72). Catalysed by Delta24-sterol reductase: 127752499.
* Zymosterol <=> 5alpha-Cholesta-7,24-dien-3beta-ol (R04804, EC 5.3.3.5). Catalysed by cholestenol Delta-isomerase: 127773406.
* 7-Dehydrodesmosterol <=> 7-Dehydrocholesterol. 7-Dehydrodesmosterol + NADPH + H+ <=> 7-Dehydrocholesterol + NADP+ (R07507, EC 1.3.1.72). Catalysed by Delta24-sterol reductase: 127752499.
* Lathosterol <=> 5alpha-Cholesta-7,24-dien-3beta-ol. Lathosterol + NADP+ <=> 5alpha-Cholesta-7,24-dien-3beta-ol + NADPH + H+ (R05703, EC 1.3.1.72). Catalysed by Delta24-sterol reductase: 127752499.
* Cholesterol <=> Desmosterol. Cholesterol + NADP+ <=> Desmosterol + H+ + NADPH (R01457, EC 1.3.1.72). Catalysed by Delta24-sterol reductase: 127752499.
* Cholesterol ester => Cholesterol. Cholesterol ester + H2O <=> Cholesterol + Fatty acid (R01462, EC 3.1.1.13). Catalysed by lysosomal acid lipase/cholesteryl ester hydrolase: 127770749, 127782539, 127783499; TAG lipase / steryl ester hydrolase / phospholipase A2 / LPA acyltransferase: 127766754, 127783538.

[Modules complete in this genome]
* Phytosterol biosynthesis, squalene 2,3-epoxide => campesterol/sitosterol (M00917)
